Organism: Kribbella albertanoniae. Proteins placed by automatic annotation (unreviewed entries).

Sub-pathway: (R)-pantoate from 3-methyl-2-oxobutanoate
Step 1 of 2: 3-methyl-2-oxobutanoate hydroxymethyltransferase (EC 2.1.2.11). Genes: panB (E1261_43180, A0A4R4P374)
  (6R)-5,10-methylene-5,6,7,8-tetrahydrofolate + 3-methyl-2-oxobutanoate + H2O = 2-dehydropantoate + (6S)-5,6,7,8-tetrahydrofolate [RHEA:11824]
Step 2 of 2: 2-dehydropantoate 2-reductase (EC 1.1.1.169). Genes: E1261_25435 (A0A4R4PR78), E1261_07185 (A0A4R4QCS3)
  (R)-pantoate + NADP(+) = 2-dehydropantoate + NADPH + H(+) [RHEA:16233]

Sub-pathway: beta-alanine from L-aspartate
Step 1 of 1: aspartate 1-decarboxylase (EC 4.1.1.11). Genes: panD (E1261_05810, A0A4V2XSE9)
  L-aspartate + H(+) = beta-alanine + CO2 [RHEA:19497]

Sub-pathway: (R)-pantothenate from (R)-pantoate and beta-alanine
Step 1 of 1: pantoate--beta-alanine ligase (AMP-forming) (EC 6.3.2.1). Genes: panC (E1261_03530, A0A4R4QG41)
  (R)-pantoate + beta-alanine + ATP = (R)-pantothenate + AMP + diphosphate + H(+) [RHEA:10912]

Pathway: (R)-pantothenate biosynthesis (cofactor biosynthesis) in Kribbella albertanoniae.
